Organism: Vibrio galatheae. Proteins placed by automatic annotation (unreviewed entries).

Sub-pathway: UDP-N-acetyl-alpha-D-glucosamine from N-acetyl-alpha-D-glucosamine 1-phosphate
Step 1 of 1: UDP-N-acetylglucosamine diphosphorylase (EC 2.7.7.23); glucosamine-1-phosphate N-acetyltransferase (EC 2.3.1.157). Genes: glmU (TW81_13145, A0A0F4NHG7)
  N-acetyl-alpha-D-glucosamine 1-phosphate + UTP + H(+) = UDP-N-acetyl-alpha-D-glucosamine + diphosphate [RHEA:13509]
  alpha-D-glucosamine 1-phosphate + acetyl-CoA = N-acetyl-alpha-D-glucosamine 1-phosphate + CoA + H(+) [RHEA:13725]

Pathway: UDP-N-acetyl-alpha-D-glucosamine biosynthesis (nucleotide-sugar biosynthesis) in Vibrio galatheae.
